Transport in Desulfuromonas thiophila DSM 8987
Subsystem of EMBL GEMs Desulfuromonas thiophila DSM 8987, a genome-scale metabolic model of Desulfuromonas thiophila DSM 8987. It holds 38 reactions and 38 genes.
The model file names no subsystems; reactions are grouped by the subsystem or pathway that their identifiers have in BiGG, VMH, KEGG or MetaCyc, so a group may be only a fragment of its pathway.

reaction | equation | compartment | EC | gene rule | PMID
2 Phosphoglycolate transport inout via proton symport | H+ [extracellular space] + 2-Phosphoglycolate [extracellular space] ⇌ 2-Phosphoglycolate [cytosol] + H+ [cytosol] | several | - | - | -
N acetyl D mannosamine proton symport | N-Acetyl-D-mannosamine [extracellular space] + H+ [extracellular space] → N-Acetyl-D-mannosamine [cytosol] + H+ [cytosol] | several | - | - | -
Adenosine transport in via proton symport | Adenosine [extracellular space] + H+ [extracellular space] → Adenosine [cytosol] + H+ [cytosol] | several | - | WP_092078270.1 | -
L asparagine reversible transport via proton symport | L-Asparagine [extracellular space] + H+ [extracellular space] ⇌ L-Asparagine [cytosol] + H+ [cytosol] | several | - | - | -
Calcium efflux  via ABC system | ATP [cytosol] + Calcium [cytosol] + H2O [cytosol] → ADP [cytosol] + H+ [cytosol] + Phosphate [cytosol] + Calcium [extracellular space] | several | 3.6.3, 3.6.3.8 | WP_092077819.1 | -
Cadmium transport out via ABC system | ATP [cytosol] + Cadmium [cytosol] + H2O [cytosol] → ADP [cytosol] + H+ [cytosol] + Phosphate [cytosol] + Cadmium [extracellular space] | several | 3.6.3.46 | WP_092075248.1 | -
Citrate transport in via Ni complex | Citrate [extracellular space] + H+ [extracellular space] + Nickel [extracellular space] → Citrate [cytosol] + H+ [cytosol] + Nickel [cytosol] | several | - | - | -
Copper export via ATPase | ATP [cytosol] + Cu2+ [cytosol] + H2O [cytosol] → ADP [cytosol] + H+ [cytosol] + Phosphate [cytosol] + Cu2+ [extracellular space] | several | 3.6.3.4 | WP_092075254.1 or WP_092078082.1 | -
Cys Gly transport in via symport | Cys-Gly [extracellular space] + H+ [extracellular space] → Cys-Gly [cytosol] + H+ [cytosol] | several | - | - | -
Cytidine transport in via proton symport | Cytidine [extracellular space] + H+ [extracellular space] → Cytidine [cytosol] + H+ [cytosol] | several | - | WP_092078270.1 | -
D-alanine transport via proton symport | D-Alanine [extracellular space] + H+ [extracellular space] ⇌ D-Alanine [cytosol] + H+ [cytosol] | several | - | WP_092076985.1 | -
Dodecanoate transport via proton symport | Dodecanoate (n-C12:0) [periplasm] + H+ [periplasm] → Dodecanoate (n-C12:0) [cytosol] + H+ [cytosol] | several | - | - | -
D-serine transport via proton symport | H+ [extracellular space] + D-Serine [extracellular space] ⇌ H+ [cytosol] + D-Serine [cytosol] | several | - | WP_092076985.1 | -
Iron (II) transport via ABC system | ATP [cytosol] + H2O [cytosol] + Fe2+ [extracellular space] → ADP [cytosol] + Fe2+ [cytosol] + H+ [cytosol] + Phosphate [cytosol] | several | - | WP_092076783.1 or (WP_092076629.1 and WP_092076631.1) | -
Iron (III) transport via ABC system | ATP [cytosol] + H2O [cytosol] + Fe3+ [extracellular space] → ADP [cytosol] + Fe3+ [cytosol] + H+ [cytosol] + Phosphate [cytosol] | several | 3.6.3.30 | WP_092079199.1 and WP_092079202.1 and WP_092079205.1 | -
Formate transport in via proton symport | Formate [extracellular space] + H+ [extracellular space] → Formate [cytosol] + H+ [cytosol] | several | - | WP_092078715.1 | -
D-fructose transport via PEP:Pyr PTS | Phosphoenolpyruvate [cytosol] + D-Fructose [extracellular space] → D-Fructose 1-phosphate [cytosol] + Pyruvate [cytosol] | several | - | WP_092076662.1 or WP_092077279.1 or (WP_092077258.1 and WP_092077260.1 and WP_092077279.1) | -
L-glutamate transport via ABC system | ATP [cytosol] + H2O [cytosol] + L-Glutamate [extracellular space] → ADP [cytosol] + L-Glutamate [cytosol] + H+ [cytosol] + Phosphate [cytosol] | several | 3.6.3.21 | WP_092078276.1 and WP_092078279.1 | -
Glycine betaine transport via proton symport, reversible | Glycine betaine [extracellular space] + H+ [extracellular space] ⇌ Glycine betaine [cytosol] + H+ [cytosol] | several | - | - | -
Ydroxyphenylacetate transport in via proton symporter | H+ [extracellular space] + 4-Hydroxyphenylacetate [extracellular space] ⇌ H+ [cytosol] + 4-Hydroxyphenylacetate [cytosol] | several | - | - | -
Indoleacetaldehyde transport  extracellular | Indole 3 acetaldehyde [cytosol] ⇌ Indole 3 acetaldehyde [extracellular space] | several | - | - | -
Maltose transport via ABC system | ATP [cytosol] + H2O [cytosol] + Maltose [extracellular space] → ADP [cytosol] + H+ [cytosol] + Maltose [cytosol] + Phosphate [cytosol] | several | 3.6.3.19 | - | -
Magnesium transport in/out via permease (no H+) | Magnesium [extracellular space] → Magnesium [cytosol] | several | - | WP_092075780.1 | -
Manganese transport via ABC system | ATP [cytosol] + H2O [cytosol] + Mn2+ [extracellular space] → ADP [cytosol] + H+ [cytosol] + Mn2+ [cytosol] + Phosphate [cytosol] | several | 3.6.3.35 | WP_092075761.1 and WP_092075764.1 and WP_092075766.1 | -
NADH: quinone oxidoreductas, NQR-type | 4 H+ [cytosol] + Sodium [cytosol] + NADH [cytosol] + Ubiquinone-8 [cytosol] → NAD+ [cytosol] + Ubiquinol-8 [cytosol] + 3 H+ [periplasm] + Sodium [periplasm] | several | - | WP_092075336.1 and WP_092075337.1 and WP_092075338.1 and WP_092075339.1 and WP_092075340.1 and WP_092075341.1 | -
Ammonia ireversible transport (periplasm) | H+ [periplasm] + Ammonium [periplasm] → H+ [cytosol] + Ammonium [cytosol] | several | - | WP_092078430.1 | -
Octadecanoate transport via proton symport | H+ [periplasm] + Octadecanoate (n-C18:0) [periplasm] → H+ [cytosol] + Octadecanoate (n-C18:0) [cytosol] | several | - | WP_092076817.1 | -
Octadecenoate transport via proton symport | H+ [periplasm] + Octadecenoate (n-C18:1) [periplasm] → H+ [cytosol] + Octadecenoate (n-C18:1) [cytosol] | several | - | WP_092076817.1 | -
Phosphate transport via ABC system | ATP [cytosol] + H2O [cytosol] + Phosphate [extracellular space] → ADP [cytosol] + H+ [cytosol] + 2 Phosphate [cytosol] | several | 3.6.3.27 | WP_092075217.1 | -
Inorganic diphosphatase (sodium translocation) | H2O [cytosol] + Sodium [cytosol] + Diphosphate [cytosol] → H+ [cytosol] + 2 Phosphate [cytosol] + Sodium [extracellular space] | several | - | WP_092076226.1 | -
Putrescine transport via ABC system | ATP [cytosol] + H2O [cytosol] + Putrescine [extracellular space] → ADP [cytosol] + H+ [cytosol] + Phosphate [cytosol] + Putrescine [cytosol] | several | 3.6.3.31 | WP_092075325.1 and WP_092075326.1 and WP_092075327.1 and WP_092075328.1 | -
Raffinose transport in via proton symport | H+ [extracellular space] + Raffinose [extracellular space] → H+ [cytosol] + Raffinose [cytosol] | several | - | - | -
Sulfate transport in via proton symport | H+ [extracellular space] + Sulfate [extracellular space] → H+ [cytosol] + Sulfate [cytosol] | several | - | - | -
Spermidine transport via ABC system | ATP [cytosol] + H2O [cytosol] + Spermidine [extracellular space] → ADP [cytosol] + H+ [cytosol] + Phosphate [cytosol] + Spermidine [cytosol] | several | 3.6.3.31 | WP_092075325.1 and WP_092075326.1 and WP_092075327.1 and WP_092075328.1 | -
Thymidine transport in via proton symport | H+ [extracellular space] + Thymidine [extracellular space] → H+ [cytosol] + Thymidine [cytosol] | several | - | WP_092078270.1 | -
Tetradecanoate transport via proton symport | H+ [periplasm] + Tetradecanoate (n-C14:0) [periplasm] → H+ [cytosol] + Tetradecanoate (n-C14:0) [cytosol] | several | - | - | -
Xanthine transport in via proton symport | H+ [extracellular space] + Xanthine [extracellular space] → H+ [cytosol] + Xanthine [cytosol] | several | - | WP_092076336.1 | -
Zinc transport via ABC system | ATP [cytosol] + H2O [cytosol] + Zinc [extracellular space] → ADP [cytosol] + H+ [cytosol] + Phosphate [cytosol] + Zinc [cytosol] | several | 3.6.3.5 | WP_092075761.1 and WP_092075764.1 and WP_092075766.1 | -

Genes: WP_092078270.1, WP_092077819.1, WP_092075248.1, WP_092075254.1, WP_092078082.1, WP_092076985.1, WP_092076783.1, WP_092076629.1, WP_092076631.1, WP_092079199.1, WP_092079202.1, WP_092079205.1, WP_092078715.1, WP_092076662.1, WP_092077279.1, WP_092077258.1, WP_092077260.1, WP_092078276.1, WP_092078279.1, WP_092075780.1, WP_092075761.1, WP_092075764.1, WP_092075766.1, WP_092075336.1, WP_092075337.1, WP_092075338.1, WP_092075339.1, WP_092075340.1, WP_092075341.1, WP_092078430.1, WP_092076817.1, WP_092075217.1, WP_092076226.1, WP_092075325.1, WP_092075326.1, WP_092075327.1, WP_092075328.1, WP_092076336.1